L-valine biosynthesis in Desulfovibrio porci

Class: Amino-acid biosynthesis. Proteins placed by automatic annotation (unreviewed entries).

Sub-pathway: L-valine from pyruvate
Step 1 of 4: acetolactate synthase (EC 2.2.1.6). Genes: ilvN (FYJ44_10360, A0A6L5XMN7), ilvB (FYJ44_10355, A0A6L5XMT7)
  2 pyruvate + H(+) = (2S)-2-acetolactate + CO2 [RHEA:25249]
Step 2 of 4: ketol-acid reductoisomerase (NADP(+)) (EC 1.1.1.86); ketol-acid reductoisomerase [NAD(P)(+)] (EC 1.1.1.383). Genes: ilvC (FYJ44_10365, A0A6L5XMI8)
  (2R)-2,3-dihydroxy-3-methylbutanoate + NADP(+) = (2S)-2-acetolactate + NADPH + H(+) [RHEA:22068]
  (2R,3R)-2,3-dihydroxy-3-methylpentanoate + NADP(+) = (S)-2-ethyl-2-hydroxy-3-oxobutanoate + NADPH + H(+) [RHEA:13493]
Step 3 of 4: dihydroxy-acid dehydratase (EC 4.2.1.9). Genes: ilvD (FYJ44_02850, A0A6L5XIX6)
  (2R)-2,3-dihydroxy-3-methylbutanoate = 3-methyl-2-oxobutanoate + H2O [RHEA:24809]
  (2R,3R)-2,3-dihydroxy-3-methylpentanoate = (S)-3-methyl-2-oxopentanoate + H2O [RHEA:27694]
Step 4 of 4: branched-chain-amino-acid transaminase (EC 2.6.1.42). Genes: ilvE (FYJ44_09850, A0A6L5XM39)
  L-valine + 2-oxoglutarate = 3-methyl-2-oxobutanoate + L-glutamate [RHEA:24813]
  L-isoleucine + 2-oxoglutarate = (S)-3-methyl-2-oxopentanoate + L-glutamate [RHEA:24801]
  L-leucine + 2-oxoglutarate = 4-methyl-2-oxopentanoate + L-glutamate [RHEA:18321]
